adenosine ribonucleotides de novo biosynthesis

Organism: Solanum melongena
Source: EggplantCyc enzyme list, placed on PMN pathways by enzyme name (computationally predicted pathway/genome database)

Identifier: PWY-7219
Pathway class: Purine Riboucleotide De Novo Biosynthesis
Part of: superpathway of purine nucleotides de novo biosynthesis I; superpathway of adenosine nucleotides de novo biosynthesis I
Linked pathways: IMP -> Inosine-5'-phosphate Biosynthesis; L-aspartate -> L-aspartate biosynthesis; ADP -> ATP biosynthesis -> adenosine deoxyribonucleotides de novo biosynthesis I
Evidence in the reference record: experimental

Summary (from the reference record of this pathway):
The first purine nucleotide that is synthesized de novo is IMP (IMP). IMP is converted to adenylo-succinate by the enzyme adenylosuccinate synthetase, and the later is converted to the first adenosine nucleotide, AMP (AMP), by the action of adenylosuccinate lyase. AMP is phosphorylated to ADP and subsequently to ATP. The first reaction is catalyzed by adenylate kinase. Reactions that convert ADP to ATP are numerous and found in multiple pathways, including fueling pathways such as anaerobic respiration, TCA-cycle based aerobic respiration, fermentation, and glycolysis. However, a major source for this conversion is the ATP synthase complex, which is membrane bound and utilizes the proton gradient across membranes to phosphorylate ADP. This is the reaction depicted in this pathway. ADP can also be converted to the deoxy form. In bacterial systems genetic studies indicate that the majority of de novo purine biosynthetic genes are unlinked but may act as a single unit of regulation controlled by the `purR' repressor protein [PMID 2404765].

Steps:
1. L-aspartate + IMP + GTP => adenylosuccinate + phosphate + GDP + 2 H+ (EC 6.3.4.4; ADENYLOSUCCINATE-SYNTHASE-RXN)
   enzyme: adenylosuccinate synthetase, encoded by SME2.5_00072.1_G00010.1, SME2.5_00099.1_G00009.1
2. adenylosuccinate => AMP + fumarate (EC 4.3.2.2; AMPSYN-RXN)
   enzyme: adenylosuccinate lyase, encoded by SME2.5_03566.1_G00005.1
3. ATP + AMP <=> 2 ADP (EC 2.7.4.3; ADENYL-KIN-RXN)
   enzyme: adenylate kinase, encoded by SME2.5_00041.1_G00014.1, SME2.5_17454.1_G00001.1, SME2.5_02511.1_G00003.1, SME2.5_02516.1_G00003.1, SME2.5_03273.1_G00002.1, SME2.5_04078.1_G00005.1, SME2.5_00468.1_G00021.1, SME2.5_00581.1_G00001.1, SME2.5_00633.1_G00006.1, SME2.5_06595.1_G00002.1, SME2.5_00897.1_G00009.1, SME2.5_01546.1_G00002.1, SME2.5_00019.1_G00027.1, SME2.5_00026.1_G00015.1

Genes (17): SME2.5_00072.1_G00010.1, SME2.5_00099.1_G00009.1, SME2.5_03566.1_G00005.1, SME2.5_00041.1_G00014.1, SME2.5_17454.1_G00001.1, SME2.5_02511.1_G00003.1, SME2.5_02516.1_G00003.1, SME2.5_03273.1_G00002.1, SME2.5_04078.1_G00005.1, SME2.5_00468.1_G00021.1, SME2.5_00581.1_G00001.1, SME2.5_00633.1_G00006.1, SME2.5_06595.1_G00002.1, SME2.5_00897.1_G00009.1, SME2.5_01546.1_G00002.1, SME2.5_00019.1_G00027.1, SME2.5_00026.1_G00015.1
